Pathway: Non-alcoholic fatty liver disease - Heterocephalus glaber (naked mole-rat)
KEGG pathway hgl04932
Organism: Heterocephalus glaber (naked mole-rat) (Eukaryotes > Animals > Mammals > Rodents)
Genes are placed on KEGG's reference pathway by orthology. The organism may not use every step.
Class: Human Diseases > Endocrine and metabolic disease

Interactions and regulation (reference wiring, genes placed by orthology):
- Tnf activates Tnfrsf1a.
- Tnfrsf1a indirectly activates Nfkb1/Rela.
- Nfkb1/Rela induces expression of Il6.
- Il6 activates Il6r.
- Il6r indirectly induces expression of Socs3.
- Socs3 inhibits Irs1/Irs2.
- Irs1/Irs2 activates Pik3ca group (Pik3ca, Pik3cd, Pik3cb, Pik3r1, Pik3r3, Pik3r2).
- Pik3ca group indirectly activates Akt1/Akt3/Akt2.
- Akt1/Akt3/Akt2 inhibits Gsk3a/Gsk3b by phosphorylation.
- Ins activates Insr.
- Insr activates Irs1/Irs2.
- Lep activates Lepr.
- Lepr indirectly activates Prkaa2 group (Prkaa2, Prkaa1, Prkab1, Prkab2, Prkag2, Prkag3, Prkag1).
- D-Glucose activates Mlxipl/Mlxip/Mlx.
- Mlxipl/Mlxip/Mlx induces expression of Pklr.
- Nr1h3 binds Rxra.
- The complex of Nr1h3 + Rxra induces expression of Srebf1.
- Adipoq activates Adipor1/Adipor2.
- Adipoq indirectly activates Ppara.
- Adipor1/Adipor2 indirectly activates Prkaa2 group.
- Ppara binds Rxra.
- Fatty acid indirectly activates Ppara, Cdc42/101711269 [CDC42], Rac1, Tnf, Ern1 and Eif2ak3.
- Fatty acid activates Faslg.
- Tnf indirectly activates Mapk9/Mapk10/Mapk8.
- Mapk9/Mapk10/Mapk8 activates Itch by phosphorylation.
- Itch indirectly activates Casp8.
- Casp8 activates Bid/LOC101722472.
- Bid/LOC101722472 indirectly activates Cycs group (Cycs, 101697060 [CYC], 101698192 [CYC], 101700356 [CYC], 101704529 [CYC], 101704956 [CYC], 101706454 [CYC], 101711005 [CYC], 101713105 [CYC], 101721536 [CYC], 101723798 [CYC], 101724567 [CYC]).
- Cycs group indirectly activates Casp3/LOC101696390/101723884 [CASP3] and Casp7.
- Rac1 activates Map3k11.
- Map3k11 indirectly activates Mapk9/Mapk10/Mapk8.
- Mapk9/Mapk10/Mapk8 activates Fos/Jun.
- Cdc42/101711269 [CDC42] activates Map3k11.
- Eif2ak3 phosphorylates Eif2s1.
- Eif2s1 activates Atf4.
- Atf4 activates Ddit3.
- Ddit3 activates Bcl2l11.
- Bcl2l11 activates Bax.
- Ern1 activates Traf2 and Xbp1/LOC101714834.
- Xbp1/LOC101714834 induces expression of Cebpa.
- Traf2 activates Map3k5 and Ikbkb.
- Map3k5 activates Mapk9/Mapk10/Mapk8.
- Ikbkb activates Nfkb1/Rela.
- Nfkb1/Rela induces expression of Il1a/Il1b and Tnf.
- Faslg activates Fas.
- Fas indirectly activates Casp8.

Genes:
- Sdha (101697591): succinate dehydrogenase complex flavoprotein subunit A [K00234; EC 1.3.5.1]
- Sdhb (101720891): succinate dehydrogenase complex iron sulfur subunit B [K00235; EC 1.3.5.1]
- Sdhc (101698043): succinate dehydrogenase complex subunit C [K00236]
- Sdhd (101702014): succinate dehydrogenase complex subunit D [K00237]
- Uqcrfs1 (101708594): cytochrome b-c1 complex subunit Rieske, mitochondrial [K00411; EC 7.1.1.8]
- CYTB (10201221): cytochrome b [K00412]
- Cyc1 (101700825): cytochrome c1, heme protein, mitochondrial [K00413]
- Uqcrc1 (101719627): cytochrome b-c1 complex subunit 1, mitochondrial [K00414]
- Uqcrc2 (101707508): cytochrome b-c1 complex subunit 2, mitochondrial [K00415]
- Uqcrh (101718708): cytochrome b-c1 complex subunit 6, mitochondrial [K00416]
- Uqcrb (101707358): cytochrome b-c1 complex subunit 7 [K00417]
- 101718608: cytochrome b-c1 complex subunit 7 [K00417]
- Uqcrq (101712532): cytochrome b-c1 complex subunit 8 [K00418]
- Uqcr10 (101708617): cytochrome b-c1 complex subunit 9 [K00419]
- Uqcr11 (101726493): cytochrome b-c1 complex subunit 10 [K00420]
- Pik3ca (101711934): phosphatidylinositol-4,5-bisphosphate 3-kinase catalytic subunit alpha [K00922; EC 2.7.1.153]
- Pik3cd (101712941): phosphatidylinositol-4,5-bisphosphate 3-kinase catalytic subunit delta [K00922; EC 2.7.1.153]
- Pik3cb (101715249): phosphatidylinositol-4,5-bisphosphate 3-kinase catalytic subunit beta [K00922; EC 2.7.1.153]
- Bax (101713575): BCL2 associated X, apoptosis regulator [K02159]
- LOC101696390 (101696390): caspase-3 [K02187; EC 3.4.22.56]
- Casp3 (101712867): caspase 3 [K02187; EC 3.4.22.56]
- 101723884: caspase-3-like [K02187; EC 3.4.22.56]
- COX1 (10201216): cytochrome c oxidase subunit I [K02256; EC 7.1.1.9]
- COX2 (10201212): cytochrome c oxidase subunit II [K02261]
- COX3 (10201210): cytochrome c oxidase subunit III [K02262]
- Cox4i1 (101705610): cytochrome c oxidase subunit 4 isoform 1, mitochondrial [K02263]
- Cox4i2 (101714003): cytochrome c oxidase subunit 4 isoform 2, mitochondrial [K02263]
- Cox5a (101714403): cytochrome c oxidase subunit 5A, mitochondrial [K02264]
- Cox5b (101714602): cytochrome c oxidase subunit 5B, mitochondrial [K02265]
- Cox6a1 (101698437): cytochrome c oxidase subunit 6A1, mitochondrial [K02266]
- Cox6a2 (101720122): cytochrome c oxidase subunit 6A2, mitochondrial [K02266]
- Cox6b1 (101697786): cytochrome c oxidase subunit 6B1 [K02267]
- Cox6b2 (101706975): cytochrome c oxidase subunit 6B2 [K02267]
- 101699151: cytochrome c oxidase subunit 6C-like [K02268]
- LOC101708302 (101708302): cytochrome c oxidase subunit 6C-like [K02268]
- Cox6c (101716380): cytochrome c oxidase subunit 6C [K02268]
- 101718512: cytochrome c oxidase subunit 6C-like [K02268]
- Cox7a1 (101715151): cytochrome c oxidase subunit 7A1, mitochondrial [K02270]
- Cox7a2l (101716432): cytochrome c oxidase subunit 7A-related protein, mitochondrial [K02270]
- 101723434: cytochrome c oxidase subunit 7A2, mitochondrial [K02270]
- Cox7b (101715696): cytochrome c oxidase subunit 7B, mitochondrial [K02271]
- Cox7b2 (101719726): cytochrome c oxidase subunit 7B, mitochondrial [K02271]
- LOC101722775 (101722775): cytochrome c oxidase subunit 7B, mitochondrial-like [K02271]
- 106010133: cytochrome c oxidase subunit 7B, mitochondrial-like [K02271]
- Cox7c (101713193): cytochrome c oxidase subunit 7C, mitochondrial [K02272]
- 101696752: cytochrome c oxidase subunit 8B, mitochondrial [K02273]
- Cox8a (101706868): cytochrome c oxidase subunit 8A, mitochondrial [K02273]
- Nfkb1 (101696485): nuclear factor kappa B subunit 1 [K02580]
- Pik3r1 (101703691): phosphoinositide-3-kinase regulatory subunit 1 [K02649]
- Pik3r3 (101717096): phosphatidylinositol 3-kinase regulatory subunit gamma [K02649]
- Pik3r2 (101718815): phosphoinositide-3-kinase regulatory subunit 2 [K02649]
- Gsk3b (101701301): glycogen synthase kinase 3 beta [K03083; EC 2.7.11.26]
- Tnf (101718432): tumor necrosis factor [K03156]
- Tnfrsf1a (101698980): TNF receptor superfamily member 1A [K03158]
- Traf2 (101705156): TNF receptor associated factor 2 [K03173; EC 2.3.2.27]
- Eif2s1 (101723170): eukaryotic translation initiation factor 2 subunit alpha [K03237]
- Ndufs1 (101698993): NADH:ubiquinone oxidoreductase core subunit S1 [K03934; EC 7.1.1.2]
- Ndufs2 (101701670): NADH:ubiquinone oxidoreductase core subunit S2 [K03935; EC 7.1.1.2]
- Ndufs3 (101699222): NADH:ubiquinone oxidoreductase core subunit S3 [K03936; EC 7.1.1.2]
- Ndufs4 (101699557): NADH:ubiquinone oxidoreductase subunit S4 [K03937]
- Ndufs5 (101709385): NADH:ubiquinone oxidoreductase subunit S5 [K03938]
- Ndufs6 (101710541): NADH:ubiquinone oxidoreductase subunit S6 [K03939]
- Ndufs7 (101702397): NADH:ubiquinone oxidoreductase core subunit S7 [K03940; EC 7.1.1.2]
- Ndufs8 (101721961): NADH:ubiquinone oxidoreductase core subunit S8 [K03941; EC 7.1.1.2]
- Ndufv1 (101726275): NADH:ubiquinone oxidoreductase core subunit V1 [K03942; EC 7.1.1.2]
- Ndufv2 (101710102): NADH:ubiquinone oxidoreductase core subunit V2 [K03943; EC 7.1.1.2]
- Ndufv3 (101706205): NADH:ubiquinone oxidoreductase subunit V3 [K03944]
- Ndufa1 (106010407): NADH:ubiquinone oxidoreductase subunit A1 [K03945]
- Ndufa2 (101709230): NADH:ubiquinone oxidoreductase subunit A2 [K03946]
- Ndufa3 (101696601): NADH:ubiquinone oxidoreductase subunit A3 [K03947]
- Coxfa4 (101706227): NDUFA4, mitochondrial complex associated [K03948]
- Coxfa4l2 (101721074): NDUFA4, mitochondrial complex associated like 2 [K03948]
- Ndufa5 (101701548): NADH:ubiquinone oxidoreductase subunit A5 [K03949]
- Ndufa6 (101725381): NADH:ubiquinone oxidoreductase subunit A6 [K03950]
- Ndufa7 (101716235): NADH:ubiquinone oxidoreductase subunit A7 [K03951]
- Ndufa8 (101703248): NADH:ubiquinone oxidoreductase subunit A8 [K03952]
- Ndufa9 (101725535): NADH:ubiquinone oxidoreductase subunit A9 [K03953]
- Ndufa10 (101698851): NADH:ubiquinone oxidoreductase subunit A10 [K03954]
- Ndufab1 (101719526): NADH:ubiquinone oxidoreductase subunit AB1 [K03955]
- Ndufa11 (101704533): NADH:ubiquinone oxidoreductase subunit A11 [K03956]
- Ndufb1 (101726682): NADH:ubiquinone oxidoreductase subunit B1 [K03957]
- Ndufb2 (101702077): NADH:ubiquinone oxidoreductase subunit B2 [K03958]
- 101707439: NADH dehydrogenase [ubiquinone] 1 beta subcomplex subunit 3-like [K03959]
- Ndufb3 (101715109): NADH:ubiquinone oxidoreductase subunit B3 [K03959]
- Ndufb4 (101696660): NADH:ubiquinone oxidoreductase subunit B4 [K03960]
- Ndufb5 (101716995): NADH:ubiquinone oxidoreductase subunit B5 [K03961]
- Ndufb6 (101717801): NADH:ubiquinone oxidoreductase subunit B6 [K03962]
- Ndufb7 (101716634): NADH:ubiquinone oxidoreductase subunit B7 [K03963]
- Ndufb8 (101715438): NADH:ubiquinone oxidoreductase subunit B8 [K03964]
- Ndufb9 (101713987): NADH:ubiquinone oxidoreductase subunit B9 [K03965]
- Ndufb10 (101723731): NADH:ubiquinone oxidoreductase subunit B10 [K03966]
- Ndufc1 (101714309): NADH:ubiquinone oxidoreductase subunit C1 [K03967]
- Ndufc2 (101717191): NADH:ubiquinone oxidoreductase subunit C2 [K03968]
- Atf4 (101724287): activating transcription factor 4 [K04374]
- Fos (101718383): Fos proto-oncogene, AP-1 transcription factor subunit [K04379]
- Il1a (101703933): interleukin 1 alpha [K04383]
- Faslg (101698642): Fas ligand [K04389]
- Fas (101704746): Fas cell surface death receptor [K04390]
- Rac1 (101706434): ras-related C3 botulinum toxin substrate 1 (rho family, small GTP binding protein Rac1) [K04392]
- Cdc42 (101701374): cell division cycle 42 [K04393]
- 101711269: cell division control protein 42 homolog [K04393]
- Casp7 (101709568): caspase 7 [K04397; EC 3.4.22.60]
- Casp8 (101702773): caspase 8 [K04398; EC 3.4.22.61]
- Map3k11 (101718575): mitogen-activated protein kinase kinase kinase 11 [K04419; EC 2.7.11.25]
- Map3k5 (101712051): mitogen-activated protein kinase kinase kinase 5 [K04426; EC 2.7.11.25]
- Mapk9 (101698286): mitogen-activated protein kinase 9 [K04440; EC 2.7.11.24]
- Mapk10 (101712980): mitogen-activated protein kinase 10 [K04440; EC 2.7.11.24]
- Mapk8 (101715259): mitogen-activated protein kinase 8 [K04440; EC 2.7.11.24]
- Mapk11 (101705370): mitogen-activated protein kinase 11 [K04441; EC 2.7.11.24]
- Mapk12 (101706002): mitogen-activated protein kinase 12 [K04441; EC 2.7.11.24]
- Mapk13 (101715692): mitogen-activated protein kinase 13 [K04441; EC 2.7.11.24]
- Mapk14 (106007524): mitogen-activated protein kinase 14 [K04441; EC 2.7.11.24]
- Jun (101722197): Jun proto-oncogene, AP-1 transcription factor subunit [K04448]
- Ddit3 (101715873): DNA damage inducible transcript 3 [K04452]
- Akt1 (101700695): AKT serine/threonine kinase 1 [K04456; EC 2.7.11.1]
- Akt3 (101701289): AKT serine/threonine kinase 3 [K04456; EC 2.7.11.1]
- Akt2 (101719164): AKT serine/threonine kinase 2 [K04456; EC 2.7.11.1]
- Il1b (101704309): interleukin 1 beta [K04519]
- Ins (101719971): insulin [K04526]
- Insr (101722168): insulin receptor [K04527; EC 2.7.10.1]
- Socs3 (101704157): suppressor of cytokine signaling 3 [K04696]
- Bid (101710493): BH3 interacting domain death agonist [K04726]
- LOC101722472 (101722472): BH3 interacting domain death agonist [K04726]
- Rela (101716738): RELA proto-oncogene, NF-kB subunit [K04735]
- Il6r (101704925): interleukin 6 receptor [K05055]
- Lepr (101705981): leptin receptor [K05062]
- Il6 (101702602): interleukin 6 [K05405]
- Lep (101722703): leptin [K05424]
- Itch (101711522): itchy E3 ubiquitin protein ligase [K05632; EC 2.3.2.26]
- Irs2 (101719081): insulin receptor substrate 2 [K07187]
- Srebf1 (101705277): sterol regulatory element binding transcription factor 1 [K07197]
- Prkaa2 (101698482): protein kinase AMP-activated catalytic subunit alpha 2 [K07198; EC 2.7.11.31]
- Prkaa1 (101722998): protein kinase AMP-activated catalytic subunit alpha 1 [K07198; EC 2.7.11.31]
- Prkab1 (101705863): protein kinase AMP-activated non-catalytic subunit beta 1 [K07199]
- Prkab2 (101720100): protein kinase AMP-activated non-catalytic subunit beta 2 [K07199]
- Prkag2 (101699641): protein kinase AMP-activated non-catalytic subunit gamma 2 [K07200]
- Prkag3 (101699667): protein kinase AMP-activated non-catalytic subunit gamma 3 [K07200]
- Prkag1 (101721085): protein kinase AMP-activated non-catalytic subunit gamma 1 [K07200]
- Ikbkb (101711077): inhibitor of nuclear factor kappa B kinase subunit beta [K07209; EC 2.7.11.10]
- Ppara (101725514): peroxisome proliferator activated receptor alpha [K07294]
- Adipoq (101718713): adiponectin, C1Q and collagen domain containing [K07296]
- Adipor1 (101709580): adiponectin receptor 1 [K07297]
- Adipor2 (101726203): adiponectin receptor 2 [K07297]
- Cyp2e1 (101722366): cytochrome P450 2E1 [K07415; EC 1.14.14.-]
- Rxra (101723948): retinoid X receptor alpha [K08524]
- Pparg (101711078): peroxisome proliferator activated receptor gamma [K08530]
- Nr1h3 (101709627): nuclear receptor subfamily 1 group H member 3 [K08536]
- 101697060: cytochrome c [K08738]
- 101698192: cytochrome c [K08738]
- 101700356: cytochrome c [K08738]
- 101704529: cytochrome c [K08738]
- 101704956: cytochrome c [K08738]
- 101706454: cytochrome c [K08738]
- 101711005: cytochrome c [K08738]
- 101713105: cytochrome c [K08738]
- Cycs (101718508): cytochrome c [K08738]
- 101721536: cytochrome c [K08738]
- 101723798: cytochrome c [K08738]
- 101724567: cytochrome c [K08738]
- Gsk3a (101717440): glycogen synthase kinase 3 alpha [K08822; EC 2.7.11.26]
- Ern1 (101714734): endoplasmic reticulum to nucleus signaling 1 [K08852; EC 2.7.11.1, 3.1.26.-]
- Eif2ak3 (101713561): eukaryotic translation initiation factor 2 alpha kinase 3 [K08860; EC 2.7.11.1]
- LOC101714834 (101714834): uncharacterized LOC101714834 [K09027]
- Xbp1 (101723083): X-box binding protein 1 [K09027]
- Cebpa (101726330): CCAAT\/enhancer binding protein alpha [K09055]
- Mlxipl (101703432): MLX interacting protein like [K09113]
- Mlxip (101706955): MLX interacting protein [K09113]
- Mlx (101716781): MLX, MAX dimerization protein [K09113]
- Cxcl8 (101707734): C-X-C motif chemokine ligand 8 [K10030]
- Ndufb11 (101715592): NADH:ubiquinone oxidoreductase subunit B11 [K11351]
- Ndufa12 (101710903): NADH:ubiquinone oxidoreductase subunit A12 [K11352]
- Ndufa13 (101721624): NADH:ubiquinone oxidoreductase subunit A13 [K11353]
- Pklr (101701016): pyruvate kinase, liver and RBC [K12406; EC 2.7.1.40]
- Tgfb1 (101704230): transforming growth factor beta 1 [K13375]
- Irs1 (101708189): insulin receptor substrate 1 [K16172]
- Bcl2l11 (101721800): BCL2 like 11 [K16341]
